Pathway: Taurine and hypotaurine metabolism - Paraoerskovia sediminicola
KEGG pathway psek00430
Organism: Paraoerskovia sediminicola (Prokaryotes > Bacteria > Actinomycetota > Paraoerskovia)
Projected from a reference pathway through KEGG orthologs, so not all of it need apply to this organism.
Class: Metabolism > Metabolism of other amino acids

## Phosphate acetyltransferase-acetate kinase pathway, acetyl-CoA => acetate (module M00579, complete in this genome)
1) Acetyl-CoA <=> Acetyl phosphate. Acetyl-CoA + Orthophosphate <=> CoA + Acetyl phosphate (R00230, EC 2.3.1.8). Catalysed by phosphate acetyltransferase: GCM125_04330.
2) Acetyl phosphate <=> Acetate. ATP + Acetate <=> ADP + Acetyl phosphate (R00315, EC 2.7.2.1). Catalysed by acetate kinase: GCM125_04340.

## Further reactions
L-Alanine <=> Pyruvate. L-Alanine + NAD+ + H2O <=> Pyruvate + Ammonia + NADH + H+ (R00396, EC 1.4.1.1). Catalysed by alanine dehydrogenase: ald (GCM125_29980).

## Modules complete in this genome
Phosphate acetyltransferase-acetate kinase pathway, acetyl-CoA => acetate (M00579)
